One subsystem of AGORA2 Clostridium sporogenes PA 3679, a genome-scale metabolic model of Clostridium sporogenes PA 3679, version 2.01: 36 reactions and 45 genes.

1. 6-phospho-beta-glucosidase, EC 3.2.1.86
   H2O + Salicin 6-phosphate => 2-(Hydroxymethyl)phenol + D-Glucose 6-phosphate  (cytosol)
   Genes: IYC_RS12860 or IYC_RS17150 or CLSPO_RS17465 or IYC_RS15720 or CLSPO_RS06060
   MetaNetX MNXR68225

2. alpha-D-Glucose 6-phosphate ketol-isomerase, EC 5.3.1.9
   D-Glucose 6-phosphate <=> beta-D-glucose 6-phosphate  (cytosol)
   Genes: WP_003492368.1 or IYC_RS11090
   MetaNetX MNXR69084

3. beta-D-Glucose 6-phosphate ketol-isomerase, EC 5.3.1.9
   beta-D-glucose 6-phosphate <=> D-Fructose 6-phosphate  (cytosol)
   Genes: IYC_RS11090 or WP_003492368.1
   MetaNetX MNXR82946

4. Phosphofructokinase, EC 2.7.1.11
   ATP + D-Fructose 6-phosphate => ADP + D-Fructose 1,6-bisphosphate + H+  (cytosol)
   Genes: 1075091.3.2853_22.peg
   MetaNetX MNXR102507

5. Fructose-Bisphosphate Aldolase, EC 4.1.2.13
   D-Fructose 1,6-bisphosphate <=> Dihydroxyacetone phosphate + Glyceraldehyde 3-phosphate  (cytosol)
   Genes: 1075091.3.1540_5.peg
   Rhea 14732; KEGG R01068; MetaNetX MNXR99459

6. Triose-Phosphate Isomerase, EC 5.3.1.1
   Dihydroxyacetone phosphate <=> Glyceraldehyde 3-phosphate  (cytosol)
   Genes: 1075091.3.1574_45.peg
   KEGG R01015; MetaNetX MNXR104918

7. glyceraldehyde-3-phosphate dehydrogenase (NADP+) irreversible
   Glyceraldehyde 3-phosphate + H2O + NADP+ => 3-Phospho-D-glycerate + 2 H+ + NADPH  (cytosol)
   Genes: IYC_RS16855

8. Phosphoglycerate Kinase, EC 2.7.2.3
   3-Phospho-D-glycerate + ATP <=> 3-Phospho-D-glyceroyl phosphate + ADP  (cytosol)
   Genes: 1075091.3.1573_30.peg
   Rhea 14804; KEGG R01512; MetaNetX MNXR102538

9. Diphosphoglyceromutase, EC 5.4.2.4
   3-Phospho-D-glyceroyl phosphate <=> 2,3-bisphosphonato-D-glycerate(5-) + H+  (cytosol)
   Genes: IYC_RS06650
   MetaNetX MNXR97765

10. Glyceraldehyde-3-Phosphate Dehydrogenase, EC 1.2.1.12, 1.2.1.59
   Glyceraldehyde 3-phosphate + NAD+ + phosphate <=> 3-Phospho-D-glyceroyl phosphate + H+ + NADH  (cytosol)
   Genes: 1075091.3.1572_11.peg or 1075091.3.307_11.peg
   Rhea 10303; KEGG R01061; MetaNetX MNXR100040

11. D-Glyceraldehyde-3-phosphate:NADP+ oxidoreductase(phosphorylating), EC 1.2.1.13, 1.2.1.59
   Glyceraldehyde 3-phosphate + NADP+ + phosphate <=> 3-Phospho-D-glyceroyl phosphate + H+ + NADPH  (cytosol)
   Genes: 1075091.3.466_12.peg
   MetaNetX MNXR50925

12. Phosphoglycerate Mutase, EC 5.4.2.1, 5.4.2.11, 5.4.2.12
   D-Glycerate 2-phosphate <=> 3-Phospho-D-glycerate  (cytosol)
   Genes: 1075091.3.1575_34.peg
   Rhea 15904; KEGG R01518; MetaNetX MNXR102547

13. Fructose-Bisphosphatase, EC 3.1.3.11
   D-Fructose 1,6-bisphosphate + H2O => D-Fructose 6-phosphate + phosphate  (cytosol)
   Genes: 1075091.3.1339_9.peg or 1075091.3.3120_10.peg
   MetaNetX MNXR99465

14. Glucose-6-Phosphate Isomerase, EC 5.3.1.9
   D-Glucose 6-phosphate <=> D-Fructose 6-phosphate  (cytosol)
   Genes: 1075091.3.1686_27.peg
   MetaNetX MNXR102535

15. Phosphoglucomutase, EC 5.4.2.2, 5.4.2.5, 5.4.2.8
   D-Glucose 1-phosphate <=> D-Glucose 6-phosphate  (cytosol)
   Genes: CLSPO_RS16060 or IYC_RS06650 or CLSPO_RS19075
   KEGG R08639; MetaNetX MNXR102548

16. Salicin 6 phosphate glucohydrolase, EC 3.2.1.86
   H2O + Salicin 6-phosphate => 2-(Hydroxymethyl)phenol + beta-D-glucose 6-phosphate  (cytosol)
   Genes: (IYC_RS17150 or IYC_RS12860 or CLSPO_RS17465 or IYC_RS15720 or CLSPO_RS06060) or (IYC_RS15720 or CLSPO_RS06060 or IYC_RS12860 or IYC_RS17150 or CLSPO_RS17465)
   MetaNetX MNXR54928

17. Arbutin 6-phosphate glucohydrolase, EC 3.2.1.86
   Arbutin 6-phosphate + H2O => D-Glucose 6-phosphate + Hydroquinone  (cytosol)
   Genes: IYC_RS15720 or CLSPO_RS06060 or IYC_RS17150 or IYC_RS12860 or CLSPO_RS17465
   MetaNetX MNXR80352

18. Arbutin 6-phosphate glucohydrolase, EC 3.2.1.86
   Arbutin 6-phosphate + H2O => beta-D-glucose 6-phosphate + Hydroquinone  (cytosol)
   Genes: (CLSPO_RS17465 or IYC_RS17150 or IYC_RS12860 or CLSPO_RS06060 or IYC_RS15720) or (IYC_RS17150 or IYC_RS12860 or CLSPO_RS17465 or IYC_RS15720 or CLSPO_RS06060)
   MetaNetX MNXR79708

19. alcohol dehydrogenase (ethanol), EC 1.1.1.1, 1.1.1.71
   Ethanol + NAD+ <=> Acetaldehyde + H+ + NADH  (cytosol)
   Genes: (WP_003494049.1 or IYC_RS08765) or (IYC_RS08765 or WP_003494049.1)
   Rhea 25293; KEGG R00754; MetaNetX MNXR95725

20. Aldehyde Dehydrogenase (Acetaldehyde, NAD), EC 1.2.1.3, 1.2.1.5
   Acetaldehyde + H2O + NAD+ => Acetate + 2 H+ + NADH  (cytosol)
   Genes: CLSPO_RS05610 or IYC_RS17580
   Rhea 25297; KEGG R00710; MetaNetX MNXR95749

21. Acetyl Coenzyme A Synthetase, EC 6.2.1.1
   Acetate + ATP + CoA => Acetyl-CoA + AMP + Diphosphate  (cytosol)
   Rhea 23179; KEGG R00235; MetaNetX MNXR95413

22. pyruvate dehydrogenase (dihydrolipoamide) reversible, EC 2.3.1.12
   S-Acetyldihydrolipoamide + CoA <=> Acetyl-CoA + dihydrolipoamide  (cytosol)
   Genes: IYC_RS13640
   MetaNetX MNXR55828

23. pyruvate dehydrogenase (dihydrolipoamide dehydrogenase), EC 1.8.1.4
   dihydrolipoamide + NAD+ => H+ + lipoamide + NADH  (cytosol)
   Genes: IYC_RS09745 or IYC_RS13635
   MetaNetX MNXR55548

24. pyruvate dehydrogenase (lipoamide), EC 1.2.4.1
   H+ + lipoamide + Pyruvate => S-Acetyldihydrolipoamide + CO2  (cytosol)

25. 6-phospho-beta-glucosidase, EC 3.2.1.86
   6-Phospho-beta-D-glucosyl-(1,4)-D-glucose + H2O => D-Glucose 6-phosphate + D-glucose  (cytosol)
   Genes: (IYC_RS15720 or CLSPO_RS06060 or IYC_RS17150 or IYC_RS12860 or CLSPO_RS17465) or (CLSPO_RS17465 or IYC_RS12860 or IYC_RS17150 or CLSPO_RS06060 or IYC_RS15720)
   MetaNetX MNXR93692

26. Hexokinase (D-Glucose:ATP), EC 2.7.1.1, 2.7.1.2
   ATP + D-glucose => ADP + D-Glucose 6-phosphate + H+  (cytosol)
   Genes: CLSPO_RS08340
   Rhea 17828; KEGG R00299; MetaNetX MNXR100612

27. Enolase, EC 4.2.1.11
   D-Glycerate 2-phosphate <=> H2O + Phosphoenolpyruvate  (cytosol)
   Genes: 1075091.3.1576_3.peg
   Rhea 10167; KEGG R00658; MetaNetX MNXR97932

28. Pyruvate Kinase, EC 2.7.1.40
   ADP + H+ + Phosphoenolpyruvate => ATP + Pyruvate  (cytosol)
   Genes: 1075091.3.2852_36.peg
   Rhea 18160; KEGG R00200; MetaNetX MNXR103371

29. L-Lactate Dehydrogenase, EC 1.1.1.27
   L-lactate + NAD+ <=> H+ + NADH + Pyruvate  (cytosol)
   Genes: (CLSPO_RS07790 or IYC_RS14725) or (IYC_RS14725 or CLSPO_RS07790)
   Rhea 23447; KEGG R00703; MetaNetX MNXR101040

30. Pyruvate,phosphate dikinase., EC 2.7.9.1
   ATP + phosphate + Pyruvate => AMP + H+ + Phosphoenolpyruvate + Diphosphate  (cytosol)
   Genes: WP_003496238.1 or IYC_RS00660 or WP_003496708.1
   MetaNetX MNXR4389

31. phosphoenolpyruvate synthase, EC 2.7.9.2
   ATP + H2O + Pyruvate => AMP + 2 H+ + Phosphoenolpyruvate + phosphate  (cytosol)
   Genes: IYC_RS01810
   MetaNetX MNXR4414

32. fructose-1-phosphate kinase, EC 2.7.1.56
   ATP + D-Fructose 1-phosphate => ADP + D-Fructose 1,6-bisphosphate + H+  (cytosol)
   Genes: unknown gene and (pfkB or WP_003493532.1 or IYC_RS08220)
   MetaNetX MNXR2301

33. fructose-1-phosphatase
   D-Fructose 1-phosphate + H2O => D-Fructose + phosphate  (cytosol)
   Genes: CLSPO_RS18695
   MetaNetX MNXR79439

34. ATPD-glucose 6-phosphotransferase, EC 2.7.1.1
   ATP + beta D-glucose => ADP + beta-D-glucose 6-phosphate + H+  (cytosol)
   Genes: CLSPO_RS08340
   MetaNetX MNXR5673

35. Phosphofructokinase, EC 2.7.1.11
   ATP + D-Tagatose 6-phosphate => ADP + H+ + D-Tagatose 1,6-biphosphate  (cytosol)
   Genes: ((IYC_RS08220 or WP_003493532.1 or pfkB) and unknown gene) or (pfkA or IYC_RS05620) or ispE
   MetaNetX MNXR4173

36. D-Glyceraldehyde:NAD+ Oxidoreductase Ec:1.2.1.3
   D-Glyceraldehyde + H2O + NAD+ <=> D-glycerate + 2 H+ + NADH  (cytosol)
   Genes: IYC_RS17580 or CLSPO_RS05610
   MetaNetX MNXR2740

Genes: IYC_RS12860, IYC_RS17150, CLSPO_RS17465, IYC_RS15720, CLSPO_RS06060, WP_003494049.1, IYC_RS08765, CLSPO_RS05610, IYC_RS17580, IYC_RS06650, IYC_RS16855, 1075091.3.1576_3.peg, 1075091.3.1540_5.peg, 1075091.3.1339_9.peg, 1075091.3.3120_10.peg, pfkB, WP_003493532.1, IYC_RS08220, CLSPO_RS18695, WP_003492368.1, IYC_RS11090, 1075091.3.1572_11.peg, 1075091.3.307_11.peg, 1075091.3.466_12.peg, CLSPO_RS08340, CLSPO_RS07790, IYC_RS14725, IYC_RS13640, IYC_RS09745, IYC_RS13635, 1075091.3.2853_22.peg, pfkA, IYC_RS05620, ispE, 1075091.3.1686_27.peg, 1075091.3.1573_30.peg, 1075091.3.1575_34.peg, CLSPO_RS16060, CLSPO_RS19075, WP_003496238.1, IYC_RS00660, WP_003496708.1, IYC_RS01810, 1075091.3.2852_36.peg, 1075091.3.1574_45.peg

Subsystem: Glycolysis/gluconeogenesis